(R)-pantothenate biosynthesis in Candidatus Enterovibrio escicola

Class: Cofactor biosynthesis. Proteins placed by automatic annotation (unreviewed entries).

Sub-pathway: (R)-pantoate from 3-methyl-2-oxobutanoate
Step 1 of 2: 3-methyl-2-oxobutanoate hydroxymethyltransferase (EC 2.1.2.11). Genes: panB (BTN49_3094, A0A2A5T063)
  (6R)-5,10-methylene-5,6,7,8-tetrahydrofolate + 3-methyl-2-oxobutanoate + H2O = 2-dehydropantoate + (6S)-5,6,7,8-tetrahydrofolate [RHEA:11824]
Step 2 of 2: 2-dehydropantoate 2-reductase (EC 1.1.1.169). Genes: BTN49_0439 (A0A2A5T5Q2)
  (R)-pantoate + NADP(+) = 2-dehydropantoate + NADPH + H(+) [RHEA:16233]

Sub-pathway: (R)-pantothenate from (R)-pantoate and beta-alanine
Step 1 of 1: pantoate--beta-alanine ligase (AMP-forming) (EC 6.3.2.1). Genes: panC (BTN49_3095, A0A2A5T064)
  (R)-pantoate + beta-alanine + ATP = (R)-pantothenate + AMP + diphosphate + H(+) [RHEA:10912]
